Pentose phosphate pathway in Bacillus sonorensis L12
Subsystem of AGORA2 Bacillus sonorensis L12, a genome-scale metabolic model of Bacillus sonorensis L12, version 2.01. It holds 25 reactions and 32 genes.

reaction | equation | compartment | EC | gene rule | PMID
DRBK: Deoxyribokinase | ATP + 2-deoxy-D-ribose -> 2-deoxy-D-ribose 5-phosphate(2-) + ADP + proton | cytosol | 2.7.1.15 | g.31657.CDS.3626 | -
DRPAr: 2-Deoxy-D-ribose-5-phosphate acetaldehyde-lyase | 2-deoxy-D-ribose 5-phosphate(2-) <-> Acetaldehyde + Glyceraldehyde 3-phosphate | cytosol | 4.1.2.4 | g.31657.CDS.4694 | -
EDA_R: 2-dehydro-3-deoxy-D-gluconate-6-phosphate | 2-Dehydro-3-deoxy-D-gluconate 6-phosphate <-> Glyceraldehyde 3-phosphate + Pyruvate | cytosol | 4.1.2.14 | 1274524.3.3612_1.peg or 1274524.3.3889_1.peg | -
TALA: Transaldolase | Glyceraldehyde 3-phosphate + Sedoheptulose 7-phosphate <-> D-Erythrose 4-phosphate + D-Fructose 6-phosphate | cytosol | 2.2.1.2 | 1274524.3.3658_41.peg or 1274524.3.3769_41.peg | -
FBA3: Sedoheptulose 1,7-bisphosphate D-glyceraldehyde-3-phosphate-lyase | Sedoheptulose 1,7-bisphosphate <-> Dihydroxyacetone phosphate + D-Erythrose 4-phosphate | cytosol | 4.1.2.13 | g.31657.CDS.3163 | -
TKT2: Transketolase | D-Erythrose 4-phosphate + D-xylulose 5-phosphate(2-) <-> D-Fructose 6-phosphate + Glyceraldehyde 3-phosphate | cytosol | 2.2.1.1 | 1274524.3.1095_42.peg or 1274524.3.4355_44.peg or 1274524.3.4356_43.peg | -
TKT1: Transketolase | alpha-D-Ribose 5-phosphate + D-xylulose 5-phosphate(2-) <-> Glyceraldehyde 3-phosphate + Sedoheptulose 7-phosphate | cytosol | 2.2.1.1 | 1274524.3.1095_42.peg or 1274524.3.4355_44.peg or 1274524.3.4356_43.peg | -
PFK_3: ATPSedoheptulose 7-phosphate 1-phosphotransferase | ATP + Sedoheptulose 7-phosphate -> ADP + proton + Sedoheptulose 1,7-bisphosphate | cytosol | 2.7.1.11 | g.31657.CDS.2786 or (g.31657.CDS.4702 or g.31657.CDS.4821) | -
r0570: 2-Deoxy-D-Ribose 1-Phosphate 1, 5-Phosphomutase Ec:5.4.2.7 | 2-Deoxy-D-ribose 1-phosphate <-> 2-deoxy-D-ribose 5-phosphate(2-) | cytosol | 5.4.2.7 | g.31657.CDS.738 or g.31657.CDS.525 | -
G6PBDH: beta-D-Glucose-6-phosphateNADP+ 1-oxoreductase | beta-D-glucose 6-phosphate + Nicotinamide adenine dinucleotide phosphate <-> 6-phospho-D-glucono-1,5-lactone + proton + Nicotinamide adenine dinucleotide phosphate - reduced | cytosol | 1.1.1.49 | 1274524.3.1558_46.peg | -
PGL: 6-Phosphogluconolactonase | 6-phospho-D-glucono-1,5-lactone + Water -> 6-Phospho-D-gluconate + proton | cytosol | 3.1.1.31 | 1274524.3.3964_32.peg | -
GND: Phosphogluconate Dehydrogenase | 6-Phospho-D-gluconate + Nicotinamide adenine dinucleotide phosphate -> Carbon dioxide + Nicotinamide adenine dinucleotide phosphate - reduced + D-ribulose 5-phosphate(2-) | cytosol | 1.1.1.351, 1.1.1.44 | 1274524.3.1570_18.peg or 1274524.3.4138_18.peg | -
RPE: Ribulose 5-Phosphate 3-Epimerase | D-ribulose 5-phosphate(2-) <-> D-xylulose 5-phosphate(2-) | cytosol | 5.1.3.1 | g.31657.CDS.2755 | -
RPI: Ribose-5-Phosphate Isomerase | alpha-D-Ribose 5-phosphate <-> D-ribulose 5-phosphate(2-) | cytosol | 5.3.1.6 | 1274524.3.3743_40.peg | -
G6PDH2: glucose 6-phosphate dehydrogenase | D-Glucose 6-phosphate + Nicotinamide adenine dinucleotide phosphate -> 6-phospho-D-glucono-1,5-lactone + proton + Nicotinamide adenine dinucleotide phosphate - reduced | cytosol | - | 1274524.3.1558_46.peg | -
GLCND: Gluconate dehydratase | D-gluconate -> 2-Dehydro-3-deoxy-D-gluconate + Water | cytosol | 4.2.1.39 | 1274524.3.peg.3888 | -
GNK: gluconokinase | ATP + D-gluconate -> 6-Phospho-D-gluconate + ADP + proton | cytosol | 2.7.1.12 | g.31657.CDS.4350 or g.31657.CDS.4350 | -
GNOX: beta-D-Glucose:NAD+ 1-oxoreductase | beta D-glucose + Nicotinamide adenine dinucleotide <-> Gluconolactone + proton + Nicotinamide adenine dinucleotide - reduced | cytosol | 1.1.1.47 | 1274524.3.1569_16.peg or 1274524.3.2596_16.peg or 1274524.3.4517_16.peg | -
GNOXy: beta-D-Glucose:NADP+ 1-oxoreductase | beta D-glucose + Nicotinamide adenine dinucleotide phosphate <-> Gluconolactone + proton + Nicotinamide adenine dinucleotide phosphate - reduced | cytosol | 1.1.1.47 | 1274524.3.1569_16.peg or 1274524.3.2596_16.peg or 1274524.3.4517_16.peg | -
PPM: Phosphopentomutase | alpha-D-Ribose 1-phosphate <-> alpha-D-Ribose 5-phosphate | cytosol | 5.4.2.-, 5.4.2.2, 5.4.2.7 | g.31657.CDS.738 or g.31657.CDS.1485 or g.31657.CDS.525 | -
PRPPS: Phosphoribosylpyrophosphate Synthetase | ATP + alpha-D-Ribose 5-phosphate <-> AMP + proton + 5-Phospho-alpha-D-ribose 1-diphosphate | cytosol | 2.7.6.1 | g.31657.CDS.4527 | -
RBK: Ribokinase | ATP + D-ribose -> ADP + proton + alpha-D-Ribose 5-phosphate | cytosol | 2.7.1.15 | g.31657.CDS.3626 | -
RBK_D: D-Ribulokinase | ATP + D-ribulose -> ADP + proton + D-ribulose 5-phosphate(2-) | cytosol | 2.7.1.47 | (g.31657.CDS.2464 or g.31657.CDS.1850) or g.31657.CDS.3756 | -
RBK_L1: L-ribulokinase (L-ribulose) | ATP + L-Ribulose -> ADP + proton + L-Ribulose 5-phosphate | cytosol | 2.7.1.16 | g.31657.CDS.2464 or g.31657.CDS.1850 | -
XYLK: Xylulokinase | ATP + D-xylulose -> ADP + proton + D-xylulose 5-phosphate(2-) | cytosol | 2.7.1.17 | g.31657.CDS.3520 | -

Genes: g.31657.CDS.3626, g.31657.CDS.4694, 1274524.3.3612_1.peg, 1274524.3.3889_1.peg, g.31657.CDS.3163, 1274524.3.1558_46.peg, 1274524.3.peg.3888, 1274524.3.1570_18.peg, 1274524.3.4138_18.peg, g.31657.CDS.4350, 1274524.3.1569_16.peg, 1274524.3.2596_16.peg, 1274524.3.4517_16.peg, g.31657.CDS.2786, g.31657.CDS.4702, g.31657.CDS.4821, 1274524.3.3964_32.peg, g.31657.CDS.738, g.31657.CDS.1485, g.31657.CDS.525, g.31657.CDS.4527, g.31657.CDS.2464, g.31657.CDS.1850, g.31657.CDS.3756, g.31657.CDS.2755, 1274524.3.3743_40.peg, 1274524.3.3658_41.peg, 1274524.3.3769_41.peg, 1274524.3.1095_42.peg, 1274524.3.4355_44.peg, 1274524.3.4356_43.peg, g.31657.CDS.3520